RNA processing > pre-mRNA splicing > spliceosome-associated non-snRNP MOS4-associated complex (MAC) > core components > component PRL1/MAC2
Aquilegia oxysepala, MapMan bin assignment (PLAZA 5.0)

Identifier: 16.2.5.1.3
Parent bin: RNA processing > pre-mRNA splicing > spliceosome-associated non-snRNP MOS4-associated complex (MAC) > core components

Genes assigned to this bin (3):
- Aqoxy3G03983
- Aqoxy3G03984
- Aqoxy5G00755
